Purine and Pyrimidine Biosynthesis in Comamonas serinivorans DSM 26136
Subsystem of EMBL GEMs Comamonas serinivorans DSM 26136, a genome-scale metabolic model of Comamonas serinivorans DSM 26136. It holds 26 reactions and 23 genes.
The model file names no subsystems; reactions are grouped by the subsystem or pathway that their identifiers have in BiGG, VMH, KEGG or MetaCyc, so a group may be only a fragment of its pathway.

1. Phosphoribosylaminoimidazole carboxylase (mutase rxn), EC 5.4.99.18
   5-amino-1-(5-phospho-D-ribosyl)imidazole-4-carboxylate <=> 5-phosphoribosyl-5-carboxyaminoimidazole  (cytosol)
   Genes: WP_087276097.1

2. Aspartate carbamoyltransferase, EC 2.1.3.2
   L-Aspartate + Carbamoyl phosphate => N-Carbamoyl-L-aspartate + H+ + Phosphate  (cytosol)
   Genes: WP_087279288.1

3. Dihydroorotase, EC 3.5.2.3
   (S)-Dihydroorotate + H2O <=> N-Carbamoyl-L-aspartate + H+  (cytosol)
   Genes: WP_087279285.1 or WP_087282512.1

4. CTP synthase (glutamine), EC 6.3.4.2
   ATP + L-Glutamine + H2O + UTP => ADP + CTP + L-Glutamate + 2 H+ + Phosphate  (cytosol)
   Genes: WP_087281066.1

5. Dihydoorotic acid dehydrogenase (quinone8)
   (S)-Dihydroorotate + Ubiquinone-8 => Orotate + Ubiquinol-8  (cytosol)
   Genes: WP_087278624.1

6. Orotate phosphoribosyltransferase, EC 2.4.2.10
   Orotidine 5'-phosphate + Diphosphate <=> Orotate + 5-Phospho-alpha-D-ribose 1-diphosphate  (cytosol)
   Genes: WP_087283876.1

7. Glutamine phosphoribosyldiphosphate amidotransferase, EC 2.4.2.14
   L-Glutamine + H2O + 5-Phospho-alpha-D-ribose 1-diphosphate => L-Glutamate + Diphosphate + 5-Phospho-beta-D-ribosylamine  (cytosol)
   Genes: WP_087282389.1

8. Phosphoribosylglycinamide synthase, EC 6.3.4.13
   ATP + Glycine + 5-Phospho-beta-D-ribosylamine <=> ADP + N1-(5-Phospho-D-ribosyl)glycinamide + H+ + Phosphate  (cytosol)
   Genes: WP_087280810.1

9. Phosphoribosylglycinamide formyltransferase, EC 2.1.2.2
   10-Formyltetrahydrofolate + N1-(5-Phospho-D-ribosyl)glycinamide <=> N2-Formyl-N1-(5-phospho-D-ribosyl)glycinamide + H+ + 5,6,7,8-Tetrahydrofolate  (cytosol)
   Genes: WP_087278642.1

10. Phosphoribosylformylglycinamidine synthase, EC 6.3.5.3
   ATP + N2-Formyl-N1-(5-phospho-D-ribosyl)glycinamide + L-Glutamine + H2O => ADP + 2-(Formamido)-N1-(5-phospho-D-ribosyl)acetamidine + L-Glutamate + H+ + Phosphate  (cytosol)
   Genes: WP_087284169.1

11. Phosphoribosylaminoimidazole synthase, EC 6.3.3.1
   ATP + 2-(Formamido)-N1-(5-phospho-D-ribosyl)acetamidine => ADP + 5-amino-1-(5-phospho-D-ribosyl)imidazole + 2 H+ + Phosphate  (cytosol)
   Genes: WP_087277647.1

12. Phosphoribosylaminoimidazole carboxylase, EC 6.3.4.18
   5-amino-1-(5-phospho-D-ribosyl)imidazole + ATP + Bicarbonate => 5-phosphoribosyl-5-carboxyaminoimidazole + ADP + H+ + Phosphate  (cytosol)
   Genes: WP_087283854.1

13. Phosphoribosylaminoimidazolecarboxamide formyltransferase, EC 2.1.2.3
   10-Formyltetrahydrofolate + 5-Amino-1-(5-Phospho-D-ribosyl)imidazole-4-carboxamide <=> 5-Formamido-1-(5-phospho-D-ribosyl)imidazole-4-carboxamide + 5,6,7,8-Tetrahydrofolate  (cytosol)

14. IMP cyclohydrolase, EC 3.5.4.10
   H2O + IMP <=> 5-Formamido-1-(5-phospho-D-ribosyl)imidazole-4-carboxamide  (cytosol)

15. GAR transformylase-T, EC 2.1.2.-
   ATP + Formate + N1-(5-Phospho-D-ribosyl)glycinamide => ADP + N2-Formyl-N1-(5-phospho-D-ribosyl)glycinamide + H+ + Phosphate  (cytosol)
   Genes: WP_087282353.1

16. Dihydroorotic acid (menaquinone-8)
   (S)-Dihydroorotate + Menaquinone 8 => Menaquinol 8 + Orotate  (cytosol)
   Genes: WP_087278624.1

17. Dihydoorotic acid dehydrogenase  irreversible, EC 1.3.99.11
   (S)-Dihydroorotate + O2 => Hydrogen peroxide + Orotate  (cytosol)
   Genes: WP_087278624.1

18. Orotidine-5'-phosphate decarboxylase, EC 4.1.1.23
   H+ + Orotidine 5'-phosphate => CO2 + UMP  (cytosol)
   Genes: WP_087275896.1

19. Phosphoribosylaminoimidazolesuccinocarboxamide synthase, EC 6.3.2.6
   5-amino-1-(5-phospho-D-ribosyl)imidazole-4-carboxylate + L-Aspartate + ATP => (S)-2-[5-Amino-1-(5-phospho-D-ribosyl)imidazole-4-carboxamido]succinate + ADP + H+ + Phosphate  (cytosol)
   Genes: WP_087275899.1

20. Adenylosuccinate lyase, EC 4.3.2.2
   (S)-2-[5-Amino-1-(5-phospho-D-ribosyl)imidazole-4-carboxamido]succinate <=> 5-Amino-1-(5-Phospho-D-ribosyl)imidazole-4-carboxamide + Fumarate  (cytosol)
   Genes: WP_087276421.1

21. Adenylsuccinate lyase, EC 4.3.2.2
   N6-(1,2-Dicarboxyethyl)-AMP <=> AMP + Fumarate  (cytosol)
   Genes: WP_087276421.1

22. Adenylosuccinate synthase, EC 6.3.4.4
   L-Aspartate + GTP + IMP => N6-(1,2-Dicarboxyethyl)-AMP + GDP + 2 H+ + Phosphate  (cytosol)
   Genes: WP_087280236.1

23. GMP reductase, EC 1.7.1.7
   GMP + 2 H+ + NADPH => IMP + NADP+ + Ammonium  (cytosol)
   Genes: WP_087280902.1

24. IMP dehydrogenase, EC 1.1.1.205
   H2O + IMP + NAD+ => H+ + NADH + Xanthosine 5'-phosphate  (cytosol)
   Genes: WP_087280063.1 or WP_087280962.1

25. GMP synthase, EC 6.3.5.2
   ATP + Ammonium + Xanthosine 5'-phosphate => AMP + GMP + 2 H+ + Diphosphate  (cytosol)
   Genes: WP_087277539.1

26. GMP synthase, EC 6.3.5.2
   ATP + L-Glutamine + H2O + Xanthosine 5'-phosphate => AMP + L-Glutamate + GMP + 2 H+ + Diphosphate  (cytosol)
   Genes: WP_087277539.1 or WP_087280960.1